UMP biosynthesis via salvage pathway in Treponema bryantii

Class: Pyrimidine metabolism. Proteins placed by automatic annotation (unreviewed entries).

Sub-pathway: uracil from uridine (phosphorylase route)
Step 1 of 1: uridine phosphorylase (EC 2.4.2.3); pyrimidine-nucleoside phosphorylase (EC 2.4.2.2). Genes: SAMN04487977_10866 (A0A1H9I0R1), SAMN04487775_10342 (A0A1I3JHJ0)
  uridine + phosphate = alpha-D-ribose 1-phosphate + uracil [RHEA:24388]
